Butanoate metabolism in Virgibacillus halodenitrificans PDB F2
Subsystem of EMBL GEMs Virgibacillus halodenitrificans PDB F2, a genome-scale metabolic model of Virgibacillus halodenitrificans PDB F2. It holds 4 reactions and 5 genes.
The model file names no subsystems; reactions are grouped by the subsystem or pathway that their identifiers have in BiGG, VMH, KEGG or MetaCyc, so a group may be only a fragment of its pathway.

reaction | equation | compartment | EC | gene rule | PMID
BTDD_RR: R R  butanediol dehydrogenase | NAD+ + R R 2 3 Butanediol <=> H+ + NADH + R Acetoin | cytosol | 1.1.1.4 | BME96_RS16340 [WP_071649638_1] | -
BUTKr: Butyrate kinase | ATP + Butyrate (n-C4:0) => ADP + Butanoyl phosphate | cytosol | 2.7.2.7 | buk [WP_071648951_1] | -
PBUTT: Phosphate butyryltransferase | Butanoyl-CoA + Phosphate <=> CoA + Butanoyl phosphate | cytosol | 2.3.1.19 | yqiS [WP_060678434_1] or pta [WP_071649743_1] | -
HCO3E: HCO3 equilibration reaction | CO2 + H2O <=> H+ + Bicarbonate | cytosol | 4.2.1.1 | BME96_RS04100 [WP_071648374_1] (can also be spontaneous) | -

Genes: BME96_RS16340, buk, BME96_RS04100, yqiS, pta